Pathway: Phenylalanine, tyrosine and tryptophan biosynthesis - Alteromonas pelagimontana
KEGG pathway apel00400
Organism: Alteromonas pelagimontana (Prokaryotes > Bacteria > other Gammaproteobacteria > Alteromonas)
Derived from the reference map by orthology, which does not show that the pathway is active here.
Class: Metabolism > Amino acid metabolism

Shikimate pathway, phosphoenolpyruvate + erythrose-4P => chorismate (module M00022, complete in this genome)
(1) Phosphoenolpyruvate + D-Erythrose 4-phosphate => 2-Dehydro-3-deoxy-D-arabino-heptonate 7-phosphate. Phosphoenolpyruvate + D-Erythrose 4-phosphate + H2O <=> 2-Dehydro-3-deoxy-D-arabino-heptonate 7-phosphate + Orthophosphate (R01826, EC 2.5.1.54). Catalysed by 3-deoxy-7-phosphoheptulonate synthase: CA267_002810, CA267_003100.
(2) 2-Dehydro-3-deoxy-D-arabino-heptonate 7-phosphate => 3-Dehydroquinate. 2-Dehydro-3-deoxy-D-arabino-heptonate 7-phosphate <=> 3-Dehydroquinate + Orthophosphate (R03083, EC 4.2.3.4). Catalysed by 3-dehydroquinate synthase: aroB (CA267_007085).
(3) 3-Dehydroquinate <=> 3-Dehydroshikimate. 3-Dehydroquinate <=> 3-Dehydroshikimate + H2O (R03084, EC 4.2.1.10). Catalysed by 3-dehydroquinate dehydratase II: aroQ (CA267_008290).
(4) 3-Dehydroshikimate <=> Shikimate. Shikimate + NADP+ <=> 3-Dehydroshikimate + NADPH + H+ (R02413, EC 1.1.1.25). Catalysed by shikimate dehydrogenase: aroE (CA267_009540).
(5) Shikimate => Shikimate 3-phosphate. ATP + Shikimate <=> ADP + Shikimate 3-phosphate (R02412, EC 2.7.1.71). Catalysed by shikimate kinase: aroK (CA267_007080).
(6) Shikimate 3-phosphate <=> 5-O-(1-Carboxyvinyl)-3-phosphoshikimate. Phosphoenolpyruvate + Shikimate 3-phosphate <=> Orthophosphate + 5-O-(1-Carboxyvinyl)-3-phosphoshikimate (R03460, EC 2.5.1.19). Catalysed by 3-phosphoshikimate 1-carboxyvinyltransferase: aroA (CA267_000340).
(7) 5-O-(1-Carboxyvinyl)-3-phosphoshikimate => Chorismate. 5-O-(1-Carboxyvinyl)-3-phosphoshikimate <=> Chorismate + Orthophosphate (R01714, EC 4.2.3.5). Catalysed by chorismate synthase: aroC (CA267_003505).

Tryptophan biosynthesis, chorismate => tryptophan (module M00023, complete in this genome)
(1) Chorismate => Anthranilate. Chorismate + Ammonia <=> Anthranilate + Pyruvate + H2O (R00985, EC 4.1.3.27). Catalysed by anthranilate synthase component I: CA267_002580; anthranilate synthase component II: CA267_002585. Alternatively: Chorismate + L-Glutamine <=> Anthranilate + Pyruvate + L-Glutamate (R00986, EC 4.1.3.27). Catalysed by anthranilate synthase component I: CA267_002580; anthranilate synthase component II: CA267_002585.
(2) Anthranilate <=> N-(5-Phospho-D-ribosyl)anthranilate. N-(5-Phospho-D-ribosyl)anthranilate + Diphosphate <=> Anthranilate + 5-Phospho-alpha-D-ribose 1-diphosphate (R01073, EC 2.4.2.18). Catalysed by anthranilate phosphoribosyltransferase: trpD (CA267_002590).
(3) N-(5-Phospho-D-ribosyl)anthranilate <=> 1-(2-Carboxyphenylamino)-1-deoxy-D-ribulose 5-phosphate (R03509, EC 5.3.1.24). Catalysed by indole-3-glycerol phosphate synthase / phosphoribosylanthranilate isomerase: trpCF (CA267_002595).
(4) 1-(2-Carboxyphenylamino)-1-deoxy-D-ribulose 5-phosphate <=> Indoleglycerol phosphate. 1-(2-Carboxyphenylamino)-1-deoxy-D-ribulose 5-phosphate <=> Indoleglycerol phosphate + CO2 + H2O (R03508, EC 4.1.1.48). Catalysed by indole-3-glycerol phosphate synthase / phosphoribosylanthranilate isomerase: trpCF.
(5) Indoleglycerol phosphate <=> L-Tryptophan. L-Serine + Indoleglycerol phosphate <=> L-Tryptophan + D-Glyceraldehyde 3-phosphate + H2O (R02722, EC 4.2.1.20). Catalysed by tryptophan synthase alpha chain: trpA (CA267_002605); tryptophan synthase beta chain: trpB (CA267_002600).

Phenylalanine biosynthesis, chorismate => phenylpyruvate => phenylalanine (module M00024, partly present)
(1) Chorismate <=> Prephenate (R01715, EC 5.4.99.5). Catalysed by chorismate mutase / prephenate dehydratase: pheA (CA267_003075); chorismate mutase / prephenate dehydrogenase: tyrA (CA267_003095).
(2) Prephenate => Phenylpyruvate. Prephenate <=> Phenylpyruvate + H2O + CO2 (R01373, EC 4.2.1.51). Catalysed by chorismate mutase / prephenate dehydratase: pheA.
(3) Phenylpyruvate <=> L-Phenylalanine. L-Phenylalanine + 2-Oxoglutarate <=> Phenylpyruvate + L-Glutamate (R00694, EC 2.6.1.1, 2.6.1.9). Catalysed by aspartate aminotransferase: CA267_000635; histidinol-phosphate aminotransferase: CA267_013105, hisC (CA267_016225).

Tyrosine biosynthesis, chorismate => HPP => tyrosine (module M00025, partly present)
(1) Chorismate <=> Prephenate. Reaction R01715 (pheA, tyrA), as in step 1 of module M00024.
(2) Prephenate <=> 3-(4-Hydroxyphenyl)pyruvate. Prephenate + NAD+ <=> 3-(4-Hydroxyphenyl)pyruvate + CO2 + NADH + H+ (R01728, EC 1.3.1.12). Catalysed by chorismate mutase / prephenate dehydrogenase: tyrA.
(3) 3-(4-Hydroxyphenyl)pyruvate <=> L-Tyrosine. L-Tyrosine + 2-Oxoglutarate <=> 3-(4-Hydroxyphenyl)pyruvate + L-Glutamate (R00734, EC 2.6.1.1, 2.6.1.9). Catalysed by aspartate aminotransferase: CA267_000635; histidinol-phosphate aminotransferase: CA267_013105, hisC.

Further reactions
L-Arogenate => L-Phenylalanine. L-Arogenate <=> L-Phenylalanine + H2O + CO2 (R00691, EC 4.2.1.51). Catalysed by chorismate mutase / prephenate dehydratase: pheA.
Chorismate => 3-Hydroxybenzoate. Chorismate <=> 3-Hydroxybenzoate + Pyruvate (R10597, EC 4.1.3.45). Catalysed by chorismate lyase / 3-hydroxybenzoate synthase: CA267_009185.
Indoleglycerol phosphate <=> Indole. Indoleglycerol phosphate <=> Indole + D-Glyceraldehyde 3-phosphate (R02340, EC 4.2.1.20). Catalysed by tryptophan synthase alpha chain: trpA; tryptophan synthase beta chain: trpB.
Indole => L-Tryptophan. L-Serine + Indole <=> L-Tryptophan + H2O (R00674, EC 4.2.1.20). Catalysed by tryptophan synthase alpha chain: trpA; tryptophan synthase beta chain: trpB.
L-Phenylalanine => L-Tyrosine. Tetrahydrobiopterin + L-Phenylalanine + Oxygen <=> Dihydrobiopterin + L-Tyrosine + H2O (R01795, EC 1.14.16.1). Catalysed by phenylalanine-4-hydroxylase: CA267_014630.

Compounds on the reference map, across all species
Phosphoenolpyruvate; L-Tryptophan; L-Phenylalanine; L-Tyrosine; Anthranilate; 5-Phospho-alpha-D-ribose 1-diphosphate; Phenylpyruvate; 3,4-Dihydroxybenzoate; Chorismate; Prephenate; D-Erythrose 4-phosphate; Quinate; D-Fructose 1,6-bisphosphate; L-Aspartate 4-semialdehyde; Indole; Shikimate; 3-Hydroxybenzoate; L-Arogenate; 3-Dehydroquinate; D-Fructose 1-phosphate; 3-(4-Hydroxyphenyl)pyruvate; 5-O-(1-Carboxyvinyl)-3-phosphoshikimate; 1-(2-Carboxyphenylamino)-1-deoxy-D-ribulose 5-phosphate; 3-Dehydroshikimate; Shikimate 3-phosphate; Indoleglycerol phosphate; N-(5-Phospho-D-ribosyl)anthranilate; 2-Dehydro-3-deoxy-D-arabino-heptonate 7-phosphate; 6-Deoxy-5-ketofructose 1-phosphate; 2-Amino-3,7-dideoxy-D-threo-hept-6-ulosonic acid; L-Homophenylalanine; 2-Oxo-4-phenylbutyric acid; 2-Benzylmalic acid; 3-Benzylmalic acid; (4R,5R)-4,5-Dihydroxycyclohexa-1(6),2-diene-1-carboxylate

Modules complete in this genome
Shikimate pathway, phosphoenolpyruvate + erythrose-4P => chorismate (M00022)
Tryptophan biosynthesis, chorismate => tryptophan (M00023)

Related pathways
Glycolysis / Gluconeogenesis; Pentose phosphate pathway; Ubiquinone and other terpenoid-quinone biosynthesis; Tyrosine metabolism; Phenylalanine metabolism; Benzoate degradation; Tryptophan metabolism; Carbon fixation by Calvin cycle; Folate biosynthesis
